XMP biosynthesis via salvage pathway in Actibacterium atlanticum

Class: Purine metabolism. Proteins placed by automatic annotation (unreviewed entries).

Sub-pathway: XMP from xanthine
Step 1 of 1: xanthine phosphoribosyltransferase (EC 2.4.2.22); hypoxanthine phosphoribosyltransferase (EC 2.4.2.8). Genes: gpt (ATO10_01645, A0A058ZP98)
  XMP + diphosphate = xanthine + 5-phospho-alpha-D-ribose 1-diphosphate [RHEA:10800]
  GMP + diphosphate = guanine + 5-phospho-alpha-D-ribose 1-diphosphate [RHEA:25424]
  IMP + diphosphate = hypoxanthine + 5-phospho-alpha-D-ribose 1-diphosphate [RHEA:17973]
